Organism: Magnolia biondii
Source: MapMan bin assignment (PLAZA 5.0)

Component (2):
MBI17_g24522_MAGBIO, MBI17_g33308_MAGBIO

MapMan bin: Cell cycle organisation > mitosis and meiosis > meiotic recombination > meiotic crossover > class II interference-insensitive crossover pathway > MUS81-dependent pathway > MUS81-EME1 Holliday junction cleavage heterodimer
Identifier: 13.3.5.5.2.1.1
Parent bin: Cell cycle organisation > mitosis and meiosis > meiotic recombination > meiotic crossover > class II interference-insensitive crossover pathway > MUS81-dependent pathway
Child terms with annotated genes: Cell cycle organisation > mitosis and meiosis > meiotic recombination > meiotic crossover > class II interference-insensitive crossover pathway > MUS81-dependent pathway > MUS81-EME1 Holliday junction cleavage heterodimer > component MUS81 (2)
